Pathway: Lysine degradation - Culicoides brevitarsis
KEGG pathway cbri00310
Organism: Culicoides brevitarsis (Eukaryotes > Animals > Insects > Diptera)
Genes are placed on KEGG's reference pathway by orthology. The organism may not use every step.
Class: Metabolism > Amino acid metabolism

[Lysine degradation, lysine => saccharopine => acetoacetyl-CoA (module M00032, partly present)]
1. L-Lysine => N6-(L-1,3-Dicarboxypropyl)-L-lysine. N6-(L-1,3-Dicarboxypropyl)-L-lysine + NADP+ + H2O <=> L-Lysine + 2-Oxoglutarate + NADPH + H+ (R00716, EC 1.5.1.8). Catalysed by alpha-aminoadipic semialdehyde synthase: LKRSDH (134829268).
2. N6-(L-1,3-Dicarboxypropyl)-L-lysine <=> L-2-Aminoadipate 6-semialdehyde. N6-(L-1,3-Dicarboxypropyl)-L-lysine + NAD+ + H2O <=> L-Glutamate + L-2-Aminoadipate 6-semialdehyde + NADH + H+ (R02313, EC 1.5.1.9). Catalysed by alpha-aminoadipic semialdehyde synthase: LKRSDH.
3. L-2-Aminoadipate 6-semialdehyde => L-2-Aminoadipate. L-2-Aminoadipate 6-semialdehyde + NAD+ + H2O <=> L-2-Aminoadipate + NADH + H+ (R03102, EC 1.2.1.31). Catalysed by aldehyde dehydrogenase family 7 member A1: Aldh7A1 (134828191). Alternatively: L-2-Aminoadipate 6-semialdehyde + NADP+ + H2O <=> L-2-Aminoadipate + NADPH + H+ (R03103, EC 1.2.1.31). Catalysed by aldehyde dehydrogenase family 7 member A1: Aldh7A1.
4. L-2-Aminoadipate <=> 2-Oxoadipate. Reaction R01939. No gene is listed for this step.
5. 2-Oxoadipate + Enzyme N6-(lipoyl)lysine => [Dihydrolipoyllysine-residue succinyltransferase] S-glutaryldihydrolipoyllysine. 2-Oxoadipate + Enzyme N6-(lipoyl)lysine <=> [Dihydrolipoyllysine-residue succinyltransferase] S-glutaryldihydrolipoyllysine + CO2 (R01940, EC 1.2.4.-). Catalysed by 2-oxoadipate dehydrogenase E1 component: 134834931. Alternatively: 2-Oxoadipate + Thiamin diphosphate <=> 4-Carboxy-1-hydroxybutyryl-ThPP + CO2 (R13166, EC 1.2.4.-). Catalysed by 2-oxoadipate dehydrogenase E1 component: 134834931. Then: 4-Carboxy-1-hydroxybutyryl-ThPP + Enzyme N6-(lipoyl)lysine <=> [Dihydrolipoyllysine-residue succinyltransferase] S-glutaryldihydrolipoyllysine + Thiamin diphosphate (R13167, EC 1.2.4.-). Catalysed by 2-oxoadipate dehydrogenase E1 component: 134834931.
6. [Dihydrolipoyllysine-residue succinyltransferase] S-glutaryldihydrolipoyllysine => Glutaryl-CoA. Glutaryl-CoA + Enzyme N6-(dihydrolipoyl)lysine <=> CoA + [Dihydrolipoyllysine-residue succinyltransferase] S-glutaryldihydrolipoyllysine (R02571, EC 2.3.1.61). Catalysed by 2-oxoglutarate dehydrogenase E2 component (dihydrolipoamide succinyltransferase): 134833231.
  Alternative to steps 5-6: 2-Oxoadipate => Glutaryl-CoA. 2-Oxoadipate + CoA + NAD+ <=> Glutaryl-CoA + CO2 + NADH + H+ (R01933, EC 1.2.1.-). Catalysed by dihydrolipoyl dehydrogenase: 134828920; 2-oxoglutarate dehydrogenase E2 component (dihydrolipoamide succinyltransferase): 134833231; 2-oxoadipate dehydrogenase E1 component: 134834931.
7. New starting compound: Enzyme N6-(dihydrolipoyl)lysine => Enzyme N6-(lipoyl)lysine. Enzyme N6-(dihydrolipoyl)lysine + NAD+ <=> Enzyme N6-(lipoyl)lysine + NADH + H+ (R07618, EC 1.8.1.4). Catalysed by dihydrolipoyl dehydrogenase: 134828920.
8. From the product of step 6: Glutaryl-CoA => Crotonoyl-CoA. Glutaryl-CoA + Electron-transferring flavoprotein <=> Crotonoyl-CoA + Reduced electron-transferring flavoprotein + CO2 (R02488, EC 1.3.8.6). Catalysed by glutaryl-CoA dehydrogenase: 134830531.
9. Crotonoyl-CoA => (S)-3-Hydroxybutanoyl-CoA. (S)-3-Hydroxybutanoyl-CoA <=> Crotonoyl-CoA + H2O (R03026, EC 4.2.1.17). Catalysed by enoyl-CoA hydratase: Echs1 (134836708); enoyl-CoA hydratase / long-chain 3-hydroxyacyl-CoA dehydrogenase: Mtpalpha (134831240).
10. (S)-3-Hydroxybutanoyl-CoA <=> Acetoacetyl-CoA. Reaction R01975. No gene is listed for this step.

[Further reactions]
  Acetoacetyl-CoA => Acetyl-CoA. 2 Acetyl-CoA <=> CoA + Acetoacetyl-CoA (R00238, EC 2.3.1.9). Catalysed by acetyl-CoA C-acetyltransferase: Acat1 (134827880), Acat2 (134836010).
  Protein lysine => Procollagen 5-hydroxy-L-lysine. Protein lysine + 2-Oxoglutarate + Oxygen <=> Procollagen 5-hydroxy-L-lysine + Succinate + CO2 (R03376, EC 1.14.11.4). Catalysed by procollagen-lysine,2-oxoglutarate 5-dioxygenase, invertebrate: Plod (134831544).
  Procollagen 5-hydroxy-L-lysine => 5-(D-Galactosyloxy)-L-lysine-procollagen. UDP-alpha-D-galactose + Procollagen 5-hydroxy-L-lysine <=> UDP + 5-(D-Galactosyloxy)-L-lysine-procollagen (R03380, EC 2.4.1.50). Catalysed by collagen beta-1,O-galactosyltransferase: 134836837, 134837342, 134837344.
  L-Hydroxylysine => 5-Phosphooxy-L-lysine. GTP + L-Hydroxylysine <=> GDP + 5-Phosphooxy-L-lysine (R03378, EC 2.7.1.81). Catalysed by hydroxylysine kinase: 134831227.
  Protein lysine => Protein N6-methyl-L-lysine. Protein lysine + S-Adenosyl-L-methionine <=> Protein N6-methyl-L-lysine + S-Adenosyl-L-homocysteine (R03875, EC 2.1.1.354, 2.1.1.355, 2.1.1.356, 2.1.1.357, 2.1.1.360, 2.1.1.361, 2.1.1.367, 2.1.1.60). Catalysed by [histone H3]-lysine9 N-methyltransferase (ecotropic virus integration site 1 protein): 134828416; [histone H3]-lysine4 N-trimethyltransferase ASH1L: ash1 (134826926); [histone H3]-lysine4 N-trimethyltransferase MLL1: trx (134828148); [histone H3]-lysine4 N-trimethyltransferase MLL3: 134827506; [histone H3]-lysine9 N-trimethyltransferase SUV39H: Su(var)3-9 (134835933); [histone H3]-lysine9 N-trimethyltransferase EHMT: G9a (134833056); [histone H3]-lysine4 N-trimethyltransferase SETD1: Set1 (134828640); [histone H3]-lysine36 N-dimethyltransferase NSD2: NSD (134833491); [histone H3]-lysine4/36 N-trimethyltransferase SMYD: 134836470, 134838187; [histone H3]-lysine79 N-trimethyltransferase: gpp (134833106); [histone H4]-lysine20 N-methyltransferase SETD8: Set8 (134828056); [histone H3]-lysine27 N-trimethyltransferase EZH2: E(z) (134835828); [histone H3]-lysine36 N-dimethyltransferase SETMAR: 134835036; calmodulin-lysine N-methyltransferase: 134831706.
  Protein N6-methyl-L-lysine => Protein N6,N6-dimethyl-L-lysine. S-Adenosyl-L-methionine + Protein N6-methyl-L-lysine <=> S-Adenosyl-L-homocysteine + Protein N6,N6-dimethyl-L-lysine (R04866, EC 2.1.1.354, 2.1.1.355, 2.1.1.356, 2.1.1.357, 2.1.1.360, 2.1.1.362, 2.1.1.60). Catalysed by [histone H3]-lysine4 N-trimethyltransferase ASH1L: ash1; [histone H3]-lysine4 N-trimethyltransferase MLL1: trx; [histone H3]-lysine4 N-trimethyltransferase MLL3: 134827506; [histone H3]-lysine9 N-trimethyltransferase SUV39H: Su(var)3-9; [histone H3]-lysine9 N-trimethyltransferase EHMT: G9a; [histone H3]-lysine4 N-trimethyltransferase SETD1: Set1; [histone H3]-lysine36 N-dimethyltransferase NSD2: NSD; [histone H3]-lysine4/36 N-trimethyltransferase SMYD: 134836470, 134838187; [histone H3]-lysine79 N-trimethyltransferase: gpp; [histone H4]-N-methyl-L-lysine20 N-methyltransferase: Hmt4-20 (134834061); [histone H3]-lysine27 N-trimethyltransferase EZH2: E(z); [histone H3]-lysine36 N-dimethyltransferase SETMAR: 134835036; calmodulin-lysine N-methyltransferase: 134831706.
  Protein N6,N6-dimethyl-L-lysine => Protein N6,N6,N6-trimethyl-L-lysine. S-Adenosyl-L-methionine + Protein N6,N6-dimethyl-L-lysine <=> S-Adenosyl-L-homocysteine + Protein N6,N6,N6-trimethyl-L-lysine (R04867, EC 2.1.1.354, 2.1.1.355, 2.1.1.356, 2.1.1.360, 2.1.1.366, 2.1.1.60). Catalysed by [histone H3]-lysine4 N-trimethyltransferase ASH1L: ash1; [histone H3]-lysine4 N-trimethyltransferase MLL1: trx; [histone H3]-lysine4 N-trimethyltransferase MLL3: 134827506; [histone H3]-lysine9 N-trimethyltransferase SUV39H: Su(var)3-9; [histone H3]-lysine9 N-trimethyltransferase EHMT: G9a; [histone H3]-N6,N6-dimethyl-lysine9 N-methyltransferase: egg (134831914); [histone H3]-lysine4 N-trimethyltransferase SETD1: Set1; [histone H3]-lysine36 N-dimethyltransferase NSD2: NSD; [histone H3]-lysine4/36 N-trimethyltransferase SMYD: 134836470, 134838187; [histone H3]-lysine79 N-trimethyltransferase: gpp; [histone H3]-lysine27 N-trimethyltransferase EZH2: E(z); calmodulin-lysine N-methyltransferase: 134831706.
  N6,N6,N6-Trimethyl-L-lysine => (3S)-3-Hydroxy-N6,N6,N6-trimethyl-L-lysine. N6,N6,N6-Trimethyl-L-lysine + 2-Oxoglutarate + Oxygen <=> (3S)-3-Hydroxy-N6,N6,N6-trimethyl-L-lysine + Succinate + CO2 (R03451, EC 1.14.11.8). Catalysed by trimethyllysine dioxygenase: 134830155, Tmlh (134831212).
  4-Trimethylammoniobutanal => 4-Trimethylammoniobutanoate. 4-Trimethylammoniobutanal + NAD+ + H2O <=> 4-Trimethylammoniobutanoate + NADH + H+ (R03283, EC 1.2.1.3). Catalysed by aldehyde dehydrogenase (NAD+): 134829962, Aldh (134833602); aldehyde dehydrogenase family 7 member A1: Aldh7A1.
  4-Trimethylammoniobutanoate => Carnitine. 4-Trimethylammoniobutanoate + 2-Oxoglutarate + Oxygen <=> Carnitine + Succinate + CO2 (R02397, EC 1.14.11.1). Catalysed by gamma-butyrobetaine dioxygenase: 134832783.
